Adenosylcobalamin biosynthesis in Flammeovirga agarivorans

Class: Cofactor biosynthesis. Proteins placed by automatic annotation (unreviewed entries).

Sub-pathway: cob(II)yrinate a,c-diamide from sirohydrochlorin (anaerobic route)
Step 6 of 10: cobalt-precorrin-5B (C(1))-methyltransferase (EC 2.1.1.195). Genes: cbiD (HGP29_17400, A0A7X8SMS5)
  Co-precorrin-5B + S-adenosyl-L-methionine = Co-precorrin-6A + S-adenosyl-L-homocysteine [RHEA:26285]
Step 10 of 10: cobyrinate a,c-diamide synthase (glutamine-hydrolyzing) (EC 6.3.5.11). Genes: cbiA (HGP29_17420, A0A7X8SMP8)
  cob(II)yrinate + 2 L-glutamine + 2 ATP + 2 H2O = cob(II)yrinate a,c diamide + 2 L-glutamate + 2 ADP + 2 phosphate + 2 H(+) [RHEA:26289]

Sub-pathway: adenosylcobalamin from cob(II)yrinate a,c-diamide
Step 2 of 7: corrinoid adenosyltransferase (EC 2.5.1.17). Genes: HGP29_27545 (A0A7X8SRF7)
  2 cob(II)yrinate a,c diamide + reduced [electron-transfer flavoprotein] + 2 ATP = 2 adenosylcob(III)yrinate a,c-diamide + 2 triphosphate + oxidized [electron-transfer flavoprotein] + 3 H(+) [RHEA:11528]
  2 cob(II)alamin + reduced [electron-transfer flavoprotein] + 2 ATP = 2 adenosylcob(III)alamin + 2 triphosphate + oxidized [electron-transfer flavoprotein] + 3 H(+) [RHEA:28671]
Step 2 of 7: corrinoid adenosyltransferase (EC 2.5.1.17). Genes: HGP29_17425 (A0A7X8SMP4)
  2 cob(II)alamin + reduced [electron-transfer flavoprotein] + 2 ATP = 2 adenosylcob(III)alamin + 2 triphosphate + oxidized [electron-transfer flavoprotein] + 3 H(+) [RHEA:28671]
  2 cob(II)yrinate a,c diamide + reduced [electron-transfer flavoprotein] + 2 ATP = 2 adenosylcob(III)yrinate a,c-diamide + 2 triphosphate + oxidized [electron-transfer flavoprotein] + 3 H(+) [RHEA:11528]
Step 5 of 7: adenosylcobinamide-phosphate guanylyltransferase (EC 2.7.7.62); adenosylcobinamide kinase (EC 2.7.1.156). Genes: cobU (HGP29_17415, A0A7X8SMP9)
  adenosylcob(III)inamide phosphate + GTP + H(+) = adenosylcob(III)inamide-GDP + diphosphate [RHEA:22712]
  adenosylcob(III)inamide + ATP = adenosylcob(III)inamide phosphate + ADP + H(+) [RHEA:15769]
  adenosylcob(III)inamide + GTP = adenosylcob(III)inamide phosphate + GDP + H(+) [RHEA:15765]
Step 7 of 7: adenosylcobinamide-GDP ribazoletransferase (EC 2.7.8.26). Genes: cobS (HGP29_24910, A0A7X8SQC8)
  alpha-ribazole + adenosylcob(III)inamide-GDP = adenosylcob(III)alamin + GMP + H(+) [RHEA:16049]
  alpha-ribazole 5'-phosphate + adenosylcob(III)inamide-GDP = adenosylcob(III)alamin 5'-phosphate + GMP + H(+) [RHEA:23560]

Not placed at a step:
Other members. Genes: cobK (HGP29_17395, A0A7X8SMJ1), cobD (HGP29_17350, A0A7X8SMN3), cobQ (HGP29_17340, A0A7X8SMN7), cobI (HGP29_17375, A0A7X8XX77), cbiE (HGP29_17385, A0A7X8XX84), cobJ (HGP29_17380, A0A7X8XXA5), cobM (HGP29_17390, A0A7X8XXD4)
